# Cationic antimicrobial peptide (CAMP) resistance - Berryella wangjianweii
KEGG pathway bwa01503
Organism: Berryella wangjianweii (Prokaryotes > Bacteria > Actinomycetota > Berryella)
Derived from the reference map by orthology, which does not show that the pathway is active here.
Class: Human Diseases > Drug resistance: antimicrobial

Interactions and regulation (reference wiring, genes placed by orthology)
Key: -> activation, -| inhibition, => induced expression, =| repressed expression, --- binding, -+- dissociation, ..> indirect effect, -/- lost interaction, ... state change.
dltD --- dltB
dltC --- D-Alanine

Genes
dltA (HLV38_04000): D-alanine--poly(phosphoribitol) ligase subunit DltA [K03367; EC 6.1.1.13]
dltB (HLV38_04005): D-alanyl-lipoteichoic acid biosynthesis protein DltB [K03739]
dltC (HLV38_04010): D-alanine--poly(phosphoribitol) ligase subunit DltC [K14188; EC 6.1.1.13]
dltD (HLV38_04015): D-alanyl-lipoteichoic acid biosynthesis protein DltD [K03740]
